# Choline metabolism in cancer - Mustela putorius furo (domestic ferret)
KEGG pathway mpuf05231
Organism: Mustela putorius furo (domestic ferret) (Eukaryotes > Animals > Mammals > Carnivora)
The steps and any description are KEGG's general ones. This genome's genes are matched to them by orthology.
Class: Human Diseases > Cancer: overview

Interactions and regulation (reference wiring, genes placed by orthology):
- Key: -> activation, -| inhibition, => induced expression, =| repressed expression, --- binding, -+- dissociation, ..> indirect effect, -/- lost interaction, ... state change.
- EGF group (EGF, PDGFA, PDGFB, PDGFD, PDGFC) -> EGFR/PDGFRA/PDGFRB
- EGFR/PDGFRA/PDGFRB -> GRB2; PIK3CD group (PIK3CD, PIK3CB, PIK3CA, PIK3R2, PIK3R3, PIK3R1)
- GRB2 -> SOS2/SOS1
- SOS2/SOS1 -> HRAS/KRAS/NRAS
- HRAS/KRAS/NRAS -> RAF1; RALGDS
- HRAS/KRAS/NRAS -> PLD1/PLD2; PLCG1 (indirect effect)
- RAF1 -> PLD1/PLD2; CHKA/CHKB (indirect effect)
- RAF1 -> MAP2K1/MAP2K2 (phosphorylation)
- MAP2K1/MAP2K2 -> MAPK1/MAPK3 (phosphorylation)
- MAPK1/MAPK3 -| PCYT1A/PCYT1B (phosphorylation)
- MAPK1/MAPK3 => PLA2G4E group (PLA2G4E, PLA2G4D, PLA2G4F, PLA2G4A, 101694107 [PLA2G4])
- RALGDS -> MAPK8/MAPK9/MAPK10
- RALGDS -> PLD1/PLD2; CHKA/CHKB (indirect effect)
- MAPK8/MAPK9/MAPK10 -| PCYT1A/PCYT1B (phosphorylation)
- MAPK8/MAPK9/MAPK10 => PLA2G4E group
- PIK3CD group -> Phosphatidylinositol-3,4,5-trisphosphate
- PIK3CD group -> CHKA/CHKB; PLD1/PLD2 (indirect effect)
- Phosphatidylinositol-3,4,5-trisphosphate -> PDPK1
- PDPK1 -> AKT1/AKT3/AKT2
- AKT1/AKT3/AKT2 -| TSC1/TSC2 (phosphorylation)
- RHEB -> MTOR
- MTOR -> RPS6KB2/RPS6KB1 (phosphorylation)
- MTOR -| EIF4EBP1 (phosphorylation)
- SP1 -> SLC5A7 group (SLC5A7, SLC44A1, SLC44A2, SLC44A5, SLC44A4, SLC44A3, SLC22A1, SLC22A2, SLC22A3, SLC22A5, SLC22A4) (indirect effect)
- HIF1A -> CHKA/CHKB (indirect effect)
- Phosphatidate -> RAF1; MTOR; PIP5K1C/PIP5K1A/PIP5K1B; RAC1/RAC2/RAC3
- RAC1/RAC2/RAC3 -> WASF1/WASF2/WASF3 (indirect effect)
- PIP5K1C/PIP5K1A/PIP5K1B -> WAS (indirect effect)
- JUN/FOS -> CHKA/CHKB (indirect effect)
- SP1 -> PLD1/PLD2 (indirect effect)
- SP1 -> PCYT1A/PCYT1B (indirect effect)
- Diacylglycerol -> PRKCA/PRKCB/PRKCG

Genes:
- PIP5K1C (101671999): phosphatidylinositol 4-phosphate 5-kinase type-1 gamma isoform X1 [K00889; EC 2.7.1.68]
- PIP5K1A (101672605): phosphatidylinositol 4-phosphate 5-kinase type-1 alpha isoform X1 [K00889; EC 2.7.1.68]
- PIP5K1B (101691556): phosphatidylinositol 4-phosphate 5-kinase type-1 beta isoform X2 [K00889; EC 2.7.1.68]
- DGKK (101672333): diacylglycerol kinase kappa [K00901; EC 2.7.1.107]
- DGKA (101673748): diacylglycerol kinase alpha isoform X1 [K00901; EC 2.7.1.107]
- DGKE (101678825): diacylglycerol kinase epsilon [K00901; EC 2.7.1.107]
- DGKZ (101683207): diacylglycerol kinase zeta isoform X2 [K00901; EC 2.7.1.107]
- DGKH (101683286): diacylglycerol kinase eta isoform X1 [K00901; EC 2.7.1.107]
- DGKB (101687377): diacylglycerol kinase beta isoform X1 [K00901; EC 2.7.1.107]
- DGKI (101688797): diacylglycerol kinase iota [K00901; EC 2.7.1.107]
- DGKQ (101690069): diacylglycerol kinase theta [K00901; EC 2.7.1.107]
- DGKD (101691397): diacylglycerol kinase delta isoform X2 [K00901; EC 2.7.1.107]
- DGKG (101691735): diacylglycerol kinase gamma isoform X1 [K00901; EC 2.7.1.107]
- PIK3CD (101676567): phosphatidylinositol 4,5-bisphosphate 3-kinase catalytic subunit delta isoform isoform X1 [K00922; EC 2.7.1.153]
- PIK3CB (101681650): phosphatidylinositol 4,5-bisphosphate 3-kinase catalytic subunit beta isoform isoform X1 [K00922; EC 2.7.1.153]
- PIK3CA (101684443): phosphatidylinositol 4,5-bisphosphate 3-kinase catalytic subunit alpha isoform [K00922; EC 2.7.1.153]
- PCYT1A (101682740): choline-phosphate cytidylyltransferase A [K00968; EC 2.7.7.15]
- PCYT1B (101688816): choline-phosphate cytidylyltransferase B isoform X1 [K00968; EC 2.7.7.15]
- CHPT1 (101672283): cholinephosphotransferase 1 [K00994; EC 2.7.8.2]
- PLPP3 (101670217): lipid phosphate phosphohydrolase 3 [K01080; EC 3.1.3.4, 3.1.3.113, 3.1.3.114, 3.1.3.115]
- PLPP2 (101670341): lipid phosphate phosphohydrolase 2 [K01080; EC 3.1.3.4, 3.1.3.113, 3.1.3.114, 3.1.3.115]
- PLPP1 (101670869): lipid phosphate phosphohydrolase 1 isoform X1 [K01080; EC 3.1.3.4, 3.1.3.113, 3.1.3.114, 3.1.3.115]
- PLD1 (101672904): phospholipase D1 isoform X3 [K01115; EC 3.1.4.4]
- PLD2 (101690285): phospholipase D2 [K01115; EC 3.1.4.4]
- PLCG1 (101685356): 1-phosphatidylinositol 4,5-bisphosphate phosphodiesterase gamma-1 isoform X1 [K01116; EC 3.1.4.11]
- PIK3R2 (101680399): phosphatidylinositol 3-kinase regulatory subunit beta [K02649]
- PIK3R3 (101683594): phosphoinositide-3-kinase regulatory subunit alpha/beta/delta [K02649]
- PIK3R1 (101683710): phosphatidylinositol 3-kinase regulatory subunit alpha isoform X1 [K02649]
- PRKCA (101679339): protein kinase C alpha type isoform X1 [K02677; EC 2.7.11.13]
- HRAS (101681355): GTPase HRas isoform X1 [K02833]
- SOS2 (101675757): son of sevenless homolog 2 isoform X1 [K03099]
- SOS1 (101681860): son of sevenless homolog 1 isoform X1 [K03099]
- EGF (101682951): LOW QUALITY PROTEIN: pro-epidermal growth factor [K04357]
- PDGFA (101684232): platelet-derived growth factor subunit A isoform X1 [K04359]
- EGFR (101685824): epidermal growth factor receptor [K04361; EC 2.7.10.1]
- PDGFRA (101684479): platelet-derived growth factor receptor alpha [K04363; EC 2.7.10.1]
- GRB2 (101685370): growth factor receptor-bound protein 2 [K04364]
- RAF1 (101690482): RAF proto-oncogene serine/threonine-protein kinase isoform X1 [K04366; EC 2.7.11.1]
- MAP2K1 (101680975): dual specificity mitogen-activated protein kinase kinase 1 isoform X1 [K04368; EC 2.7.12.2]
- MAP2K2 (101678743): dual specificity mitogen-activated protein kinase kinase 2 [K04369; EC 2.7.12.2]
- MAPK1 (101671073): mitogen-activated protein kinase 1 [K04371; EC 2.7.11.24]
- MAPK3 (101679748): mitogen-activated protein kinase 3 [K04371; EC 2.7.11.24]
- FOS (101685236): proto-oncogene c-Fos [K04379]
- RAC1 (101693834): ras-related C3 botulinum toxin substrate 1 isoform X1 [K04392]
- MAPK8 (101672072): mitogen-activated protein kinase 8 isoform X1 [K04440; EC 2.7.11.24]
- MAPK9 (101676423): mitogen-activated protein kinase 9 isoform X1 [K04440; EC 2.7.11.24]
- MAPK10 (101681349): mitogen-activated protein kinase 10 isoform X1 [K04440; EC 2.7.11.24]
- JUN (101680348): transcription factor AP-1 [K04448]
- AKT1 (101676895): RAC-alpha serine/threonine-protein kinase [K04456; EC 2.7.11.1]
- AKT3 (101679776): RAC-gamma serine/threonine-protein kinase isoform X1 [K04456; EC 2.7.11.1]
- AKT2 (101687324): RAC-beta serine/threonine-protein kinase isoform X1 [K04456; EC 2.7.11.1]
- SP1 (101686835): transcription factor Sp1 [K04684]
- RPS6KB2 (101672818): ribosomal protein S6 kinase beta-2 isoform X1 [K04688; EC 2.7.11.1]
- RPS6KB1 (101677354): ribosomal protein S6 kinase beta-1 isoform X1 [K04688; EC 2.7.11.1]
- PDGFRB (101684361): platelet-derived growth factor receptor beta isoform X1 [K05089; EC 2.7.10.1]
- PDGFD (101686980): platelet-derived growth factor D isoform X1 [K05450]
- PDGFC (101693911): platelet-derived growth factor C isoform X1 [K05450]
- WAS (101674132): wiskott-Aldrich syndrome protein isoform X2 [K05747]
- WASF2 (101693053): LOW QUALITY PROTEIN: wiskott-Aldrich syndrome protein family member 2 [K05748]
- WASF1 (101693839): wiskott-Aldrich syndrome protein family member 1 isoform X1 [K05753]
- WASF3 (101678779): wiskott-Aldrich syndrome protein family member 3 [K06083]
- LYPLA1 (101683914): acyl-protein thioesterase 1 isoform X1 [K06128; EC 3.1.1.5]
- PDPK1 (101687213): 3-phosphoinositide-dependent protein kinase 1 [K06276; EC 2.7.11.1]
- SLC44A1 (101675798): choline transporter-like protein 1 [K06515]
- MTOR (101676245): serine/threonine-protein kinase mTOR [K07203; EC 2.7.11.1]
- EIF4EBP1 (101671545): eukaryotic translation initiation factor 4E-binding protein 1 [K07205]
- TSC1 (101676115): hamartin isoform X1 [K07206]
- TSC2 (101672308): tuberin isoform X1 [K07207]
- RHEB (101677712): GTP-binding protein Rheb [K07208]
- KRAS (101681333): GTPase KRas isoform X3 [K07827]
- NRAS (101683038): GTPase NRas [K07828]
- RAC2 (101676559): ras-related C3 botulinum toxin substrate 2 [K07860]
- RAC3 (101688258): ras-related C3 botulinum toxin substrate 3 [K07861]
- SLC22A1 (101674581): solute carrier family 22 member 1 isoform X1 [K08198]
- SLC22A2 (101674303): solute carrier family 22 member 2 [K08199]
- SLC22A3 (101690155): solute carrier family 22 member 3 [K08200]
- SLC22A5 (101686998): solute carrier family 22 member 5 [K08202]
- SLC22A4 (101688996): solute carrier family 22 member 4 isoform X1 [K08202]
- HIF1A (101692645): hypoxia-inducible factor 1-alpha [K08268]
- RALGDS (101672726): ral guanine nucleotide dissociation stimulator isoform X2 [K08732]
- CHKA (101674341): choline kinase alpha isoform X1 [K14156; EC 2.7.1.32, 2.7.1.82]
- CHKB (101685088): choline\/ethanolamine kinase [K14156; EC 2.7.1.32, 2.7.1.82]
- SLC5A7 (101683210): high affinity choline transporter 1 isoform X1 [K14387]
- SLC44A3 (101674219): choline transporter-like protein 3 isoform X1 [K15282]
- SLC44A2 (101676682): choline transporter-like protein 2 [K15377]
- SLC44A5 (101677682): choline transporter-like protein 5 isoform X1 [K15377]
- SLC44A4 (101693575): choline transporter-like protein 4 isoform X1 [K15377]
- PLA2G4E (101671103): cytosolic phospholipase A2 epsilon isoform X1 [K16342; EC 3.1.1.4]
- PLA2G4D (101672795): cytosolic phospholipase A2 delta isoform X1 [K16342; EC 3.1.1.4]
- PLA2G4F (101673065): cytosolic phospholipase A2 zeta [K16342; EC 3.1.1.4]
- PLA2G4A (101688390): cytosolic phospholipase A2 isoform X1 [K16342; EC 3.1.1.4]
- 101694107: cytosolic phospholipase A2 beta isoform X1 [K16342; EC 3.1.1.4]
- PDGFB (101676758): platelet-derived growth factor subunit B isoform X1 [K17386]
- GPCPD1 (101692701): glycerophosphocholine phosphodiesterase GPCPD1 [K18695; EC 3.1.4.2]
- PRKCB (101680372): protein kinase C beta type isoform X1 [K19662; EC 2.7.11.13]
- PRKCG (101671536): protein kinase C gamma type [K19663; EC 2.7.11.13]
